RNA biosynthesis > DNA-dependent RNA polymerase (Pol) complexes > Pol II catalytic components > subunit 1
Phyllostachys edulis, MapMan bin assignment (PLAZA 5.0)

Identifier: 15.1.2.1
Parent bin: RNA biosynthesis > DNA-dependent RNA polymerase (Pol) complexes > Pol II catalytic components

Genes assigned to this bin (1):
- PH02Gene02551
